# Biosynthesis of various plant secondary metabolites - Vibrio sabulosilitoris MAO6
KEGG pathway vsb00999
Organism: Vibrio sabulosilitoris MAO6
Projected from a reference pathway through KEGG orthologs, so not all of it need apply to this organism.
Only part of this genome's gene assignments is listed here.
Class: Metabolism > Biosynthesis of other secondary metabolites

Reactions
* L-Methionine => S-Adenosyl-L-methionine. Orthophosphate + Diphosphate + S-Adenosyl-L-methionine <=> ATP + L-Methionine + H2O (R00177, EC 2.5.1.6). Catalysed by S-adenosylmethionine synthetase: metK (MAO6_00350).
